Organism: Tistrella mobilis KA081020-065, genome GCF_000264455.2 (Alphaproteobacteria); 5 of 11 orthologous groups of one pathway present.

- SsnA, Cytosine deaminase (COG0402; EC 3.5.4.1): TMO_RS03415 (WP_014744191.1, 430 aa), TMO_RS11435 (WP_014745786.1, 470 aa), TMO_RS11610 (WP_014745823.1, 468 aa), TMO_RS11805 (WP_014745862.1, 455 aa)
  cytosine + H2O + H(+) = uracil + NH4(+)
- Upp, Uracil phosphoribosyltransferase (COG0035; EC 2.4.2.9): TMO_RS14095 (WP_014746311.1, 224 aa)
  UMP + diphosphate = 5-phospho-alpha-D-ribose 1-diphosphate + uracil
- NrdB, Ribonucleotide reductase beta subunit (COG0208; EC 1.17.4.1): TMO_RS12120 (WP_041604947.1, 372 aa)
  a 2'-deoxyribonucleoside 5'-diphosphate + [thioredoxin]-disulfide + H2O = a ribonucleoside 5'-diphosphate + [thioredoxin]-dithiol
- NrdA, Ribonucleotide reductase alpha subunit (COG0209; EC 1.17.4.1): TMO_RS26120 (WP_041607614.1, 561 aa), TMO_RS27510 (WP_014748340.1, 1222 aa)
  a 2'-deoxyribonucleoside 5'-diphosphate + [thioredoxin]-disulfide + H2O = a ribonucleoside 5'-diphosphate + [thioredoxin]-dithiol
- URH1, Pyrimidine-specific ribonucleoside hydrolase (COG1957; EC 3.2.2.8): TMO_RS03140 (WP_014744136.1, 340 aa)
  a pyrimidine ribonucleoside + H2O = a pyrimidine nucleobase + D-ribose
Not found in this genome: Cdd (COG0295), PyrR (COG2065), Udk (COG0572), DeoA (COG0213), Tdk (COG1435), Udp (COG2820)

Pathway or system: Pyrimidine salvage.
